Organism: Pseudomonas simiae. Proteins placed by automatic annotation (unreviewed entries).

Other members. Genes: PS417_28015 (A0A1N7U8V2)

Pathway: alkane degradation (hydrocarbon metabolism) in Pseudomonas simiae.
